Pyruvate oxidation in Halocatena salina AD-1

Genome GCF_023115355.1 (Euryarchaeota); 6 of 10 orthologous groups present.

- AcoB, Pyruvate/2-oxoglutarate/acetoin dehydrogenase complex, dehydrogenase (E1) component, beta subunit (COG0022; EC 1.2.4.1): MW046_RS07900 (WP_247992574.1, 333 aa), MW046_RS18425 (WP_247995887.1, 337 aa)
- AceF, Pyruvate/2-oxoglutarate dehydrogenase complex, dihydrolipoamide acyltransferase (E2) component (COG0508; EC 2.3.1.12): MW046_RS07895 (WP_247992573.1, 480 aa), MW046_RS18430 (WP_247995687.1, 446 aa)
- PorA, Pyruvate:ferredoxin oxidoreductase or related 2-oxoacid:ferredoxin oxidoreductase, alpha subunit (COG0674; EC 1.2.7.1): MW046_RS03750 (WP_247994230.1, 587 aa), MW046_RS04140 (WP_247994307.1, 635 aa)
- PorB, Pyruvate:ferredoxin oxidoreductase or related 2-oxoacid:ferredoxin oxidoreductase, beta subunit (COG1013; EC 1.2.7.1): MW046_RS03755 (WP_247994231.1, 288 aa), MW046_RS04135 (WP_247994306.1, 310 aa)
- PorG, Pyruvate:ferredoxin oxidoreductase or related 2-oxoacid:ferredoxin oxidoreductase, gamma subunit (COG1014; EC 1.2.7.1): MW046_RS03750 (WP_247994230.1, 587 aa), MW046_RS04140 (WP_247994307.1, 635 aa)
- AcoA, TPP-dependent pyruvate or acetoin dehydrogenase subunit alpha (COG1071; EC 1.2.4.1): MW046_RS02430 (WP_247993981.1, 374 aa), MW046_RS06730 (WP_247992369.1, 338 aa), MW046_RS07905 (WP_247992575.1, 367 aa), MW046_RS18420 (WP_247995686.1, 379 aa)
Not found in this genome: PorD (COG1144), PflD (COG1882), AceE (COG2609), PDC1 (COG3961)
